Valine, leucine, and isoleucine metabolism in Dorea longicatena ERR1022383
Subsystem of AGORA2 Dorea longicatena ERR1022383, a genome-scale metabolic model of Dorea longicatena ERR1022383, version 2.01. It holds 24 reactions and 68 genes.

1. (R)-2,3-Dihydroxy-3-methylpentanoate:NADP+ oxidoreductase, EC 1.1.1.86
   (R)-2,3-Dihydroxy-3-methylpentanoate + NADP+ <-> (R)-3-Hydroxy-3-methyl-2-oxopentanoate + H+ + NADPH  (cytosol)
   Genes: ERR1022383.contigs.RAST.CDS.6191 or ERR1022383.contigs.RAST.CDS.11665 or ERR1022383.contigs.RAST.CDS.14840 or ERR1022383.contigs.RAST.CDS.13453 or ERR1022383.contigs.RAST.CDS.1052
   MetaNetX MNXR83171

2. (S)-2-Aceto-2-hydroxybutanoate isomerase, EC 1.1.1.86, 5.4.99.3
   (S)-2-Aceto-2-hydroxybutanoate <-> (R)-3-Hydroxy-3-methyl-2-oxopentanoate  (cytosol)
   Genes: ERR1022383.contigs.RAST.CDS.6191 or ERR1022383.contigs.RAST.CDS.14840 or ERR1022383.contigs.RAST.CDS.11665 or ERR1022383.contigs.RAST.CDS.13453 or ERR1022383.contigs.RAST.CDS.1052
   MetaNetX MNXR76597

3. dihydroxy-acid dehydratase (2,3-dihydroxy-3-methylbutanoate), EC 4.2.1.9
   (R)-2,3-Dihydroxy-3-methylbutanoate -> 3-methyl-2-oxobutanoate + H2O  (cytosol)
   Genes: ERR1022383.contigs.RAST.CDS.13457 or ERR1022383.contigs.RAST.CDS.5328 or ERR1022383.contigs.RAST.CDS.8287 or ERR1022383.contigs.RAST.CDS.15384 or ERR1022383.contigs.RAST.CDS.8568 or ERR1022383.contigs.RAST.CDS.6157 or ERR1022383.contigs.RAST.CDS.13913
   MetaNetX MNXR68691

4. 3-methyl-2-oxobutanoate synthase, EC 2.3.3.13, 4.1.3.12
   3-Carboxy-3-hydroxy-4-methylpentanoate + CoA + H+ <-> 3-methyl-2-oxobutanoate + Acetyl-CoA + H2O  (cytosol)
   Genes: ERR1022383.contigs.RAST.CDS.4492 or ERR1022383.contigs.RAST.CDS.6444 or ERR1022383.contigs.RAST.CDS.11669 or ERR1022383.contigs.RAST.CDS.1339 or ERR1022383.contigs.RAST.CDS.3576 or ERR1022383.contigs.RAST.CDS.4318 or ERR1022383.contigs.RAST.CDS.7720 or ERR1022383.contigs.RAST.CDS.1738 or ERR1022383.contigs.RAST.CDS.1365 or ERR1022383.contigs.RAST.CDS.7719 or ERR1022383.contigs.RAST.CDS.7994
   MetaNetX MNXR3135

5. Valine Transaminase, EC 2.6.1.42, 2.6.1.6
   2-Oxoglutarate + L-valine <-> 3-methyl-2-oxobutanoate + L-glutamate  (cytosol)
   Genes: ERR1022383.contigs.RAST.CDS.7679 or ERR1022383.contigs.RAST.CDS.13643 or ERR1022383.contigs.RAST.CDS.7558 or ERR1022383.contigs.RAST.CDS.1169 or ERR1022383.contigs.RAST.CDS.6780 or ERR1022383.contigs.RAST.CDS.2093
   KEGG R01214; MetaNetX MNXR96230

6. Isoleucine Transaminase, EC 2.6.1.42
   2-Oxoglutarate + L-isoleucine <-> 3-methyl-2-oxopentanoate + L-glutamate  (cytosol)
   Genes: ERR1022383.contigs.RAST.CDS.7558 or ERR1022383.contigs.RAST.CDS.2093 or ERR1022383.contigs.RAST.CDS.6780 or ERR1022383.contigs.RAST.CDS.1169 or ERR1022383.contigs.RAST.CDS.13643 or ERR1022383.contigs.RAST.CDS.7679
   Rhea 24804; KEGG R02199; MetaNetX MNXR96228

7. 2-oxoisovalerate dehydrogenase (acylating; 3-methyl-2-oxopentanoate), EC 1.2.1.25
   3-methyl-2-oxopentanoate + CoA + NAD+ -> 2-methylbutanoyl-CoA(4-) + CO2 + NADH  (cytosol)
   MetaNetX MNXR79602

8. Leucine Transaminase, EC 2.6.1.42, 2.6.1.6, 2.6.1.67
   2-Oxoglutarate + L-leucine <-> 4-methyl-2-oxopentanoate + L-glutamate  (cytosol)
   Genes: ERR1022383.contigs.RAST.CDS.13643 or ERR1022383.contigs.RAST.CDS.7679 or ERR1022383.contigs.RAST.CDS.6780 or ERR1022383.contigs.RAST.CDS.2093 or ERR1022383.contigs.RAST.CDS.1169 or ERR1022383.contigs.RAST.CDS.7558
   Rhea 18324; KEGG R01090; MetaNetX MNXR96229

9. 2-oxoisovalerate dehydrogenase (acylating; 4-methyl-2-oxopentaoate), EC 1.2.1.25
   4-methyl-2-oxopentanoate + CoA + NAD+ <-> CO2 + Isovaleryl-CoA + NADH  (cytosol)
   MetaNetX MNXR3955

10. Dihydroxy-acid dehydratase (2,3-dihydroxy-3-methylpentanoate), EC 4.2.1.9
   (R)-2,3-Dihydroxy-3-methylpentanoate -> 3-methyl-2-oxopentanoate + H2O  (cytosol)
   Genes: ERR1022383.contigs.RAST.CDS.13913 or ERR1022383.contigs.RAST.CDS.6157 or ERR1022383.contigs.RAST.CDS.8568 or ERR1022383.contigs.RAST.CDS.15384 or ERR1022383.contigs.RAST.CDS.8287 or ERR1022383.contigs.RAST.CDS.5328 or ERR1022383.contigs.RAST.CDS.13457
   MetaNetX MNXR79704

11. 3 hydroxyisobutyrate dehydrogenase, EC 1.1.1.31
   3-hydroxy-2-methylpropanoate + NAD+ -> 2-methyl-3-oxopropanoate + H+ + NADH  (cytosol)
   Genes: ERR1022383.contigs.RAST.CDS.6185
   MetaNetX MNXR2960

12. 3-isopropylmalate dehydrogenase (EC 1.1.1.85)
   3-Carboxy-2-hydroxy-4-methylpentanoate + NAD+ <-> 3-Carboxy-4-methyl-2-oxopentanoate + H+ + NADH  (cytosol)
   Genes: ERR1022383.contigs.RAST.CDS.13912 or ERR1022383.contigs.RAST.CDS.3581 or ERR1022383.contigs.RAST.CDS.5327 or ERR1022383.contigs.RAST.CDS.6156 or ERR1022383.contigs.RAST.CDS.8286
   MetaNetX MNXR3132

13. 3-isopropylmalate dehydratase, EC 4.2.1.33
   3-Carboxy-2-hydroxy-4-methylpentanoate <-> 2-Isopropylmaleate + H2O  (cytosol)
   Genes: (ERR1022383.contigs.RAST.CDS.6448 or ERR1022383.contigs.RAST.CDS.6734 or ERR1022383.contigs.RAST.CDS.7120 or ERR1022383.contigs.RAST.CDS.3578 or ERR1022383.contigs.RAST.CDS.5721 or ERR1022383.contigs.RAST.CDS.5723) or (ERR1022383.contigs.RAST.CDS.7121 or ERR1022383.contigs.RAST.CDS.6449 or ERR1022383.contigs.RAST.CDS.5720 or ERR1022383.contigs.RAST.CDS.3577 or ERR1022383.contigs.RAST.CDS.5722 or ERR1022383.contigs.RAST.CDS.6733) or ((ERR1022383.contigs.RAST.CDS.6734 or ERR1022383.contigs.RAST.CDS.6448 or ERR1022383.contigs.RAST.CDS.5723 or ERR1022383.contigs.RAST.CDS.5721 or ERR1022383.contigs.RAST.CDS.7120 or ERR1022383.contigs.RAST.CDS.3578) and (ERR1022383.contigs.RAST.CDS.6449 or ERR1022383.contigs.RAST.CDS.3577 or ERR1022383.contigs.RAST.CDS.5720 or ERR1022383.contigs.RAST.CDS.7121 or ERR1022383.contigs.RAST.CDS.6733 or ERR1022383.contigs.RAST.CDS.5722))
   MetaNetX MNXR3134

14. 2-isopropylmalate hydratase, EC 4.2.1.33
   2-Isopropylmaleate + H2O <-> 3-Carboxy-3-hydroxy-4-methylpentanoate  (cytosol)
   Genes: (ERR1022383.contigs.RAST.CDS.5721 or ERR1022383.contigs.RAST.CDS.5723 or ERR1022383.contigs.RAST.CDS.3578 or ERR1022383.contigs.RAST.CDS.7120 or ERR1022383.contigs.RAST.CDS.6734 or ERR1022383.contigs.RAST.CDS.6448) or (ERR1022383.contigs.RAST.CDS.3577 or ERR1022383.contigs.RAST.CDS.5720 or ERR1022383.contigs.RAST.CDS.6449 or ERR1022383.contigs.RAST.CDS.7121 or ERR1022383.contigs.RAST.CDS.6733 or ERR1022383.contigs.RAST.CDS.5722) or ((ERR1022383.contigs.RAST.CDS.6448 or ERR1022383.contigs.RAST.CDS.6734 or ERR1022383.contigs.RAST.CDS.3578 or ERR1022383.contigs.RAST.CDS.7120 or ERR1022383.contigs.RAST.CDS.5721 or ERR1022383.contigs.RAST.CDS.5723) and (ERR1022383.contigs.RAST.CDS.6733 or ERR1022383.contigs.RAST.CDS.5722 or ERR1022383.contigs.RAST.CDS.3577 or ERR1022383.contigs.RAST.CDS.5720 or ERR1022383.contigs.RAST.CDS.6449 or ERR1022383.contigs.RAST.CDS.7121))
   MetaNetX MNXR3133

15. ketol-acid reductoisomerase (2,3-dihydroxy-3-methylbutanoate), EC 1.1.1.86
   (R)-2,3-Dihydroxy-3-methylbutanoate + NADP+ <-> (S)-2-Acetolactate + H+ + NADPH  (cytosol)
   Genes: ERR1022383.contigs.RAST.CDS.1052 or ERR1022383.contigs.RAST.CDS.13453 or ERR1022383.contigs.RAST.CDS.14840 or ERR1022383.contigs.RAST.CDS.11665 or ERR1022383.contigs.RAST.CDS.6191
   MetaNetX MNXR69294

16. 2-Acetolactate pyruvate-lyase (carboxylating), EC 2.2.1.6
   (S)-2-Acetolactate + Thiamine diphosphate <-> Hydroxy ethyl Thiamin diphosphate + Pyruvate  (cytosol)
   Genes: (ERR1022383.contigs.RAST.CDS.5329 or ERR1022383.contigs.RAST.CDS.7677 or ERR1022383.contigs.RAST.CDS.2095 or ERR1022383.contigs.RAST.CDS.6158 or ERR1022383.contigs.RAST.CDS.13456 or ERR1022383.contigs.RAST.CDS.7555 or ERR1022383.contigs.RAST.CDS.13914 or ERR1022383.contigs.RAST.CDS.8288) and (ERR1022383.contigs.RAST.CDS.1051 or ERR1022383.contigs.RAST.CDS.7556 or ERR1022383.contigs.RAST.CDS.7678 or ERR1022383.contigs.RAST.CDS.11664 or ERR1022383.contigs.RAST.CDS.14839 or ERR1022383.contigs.RAST.CDS.2094 or ERR1022383.contigs.RAST.CDS.13455 or ERR1022383.contigs.RAST.CDS.6190)
   MetaNetX MNXR70454

17. (S)-2-Aceto-2-hydroxybutanoate pyruvate-lyase (carboxylating), EC 2.2.1.6
   2-Oxobutanoate + Hydroxy ethyl Thiamin diphosphate <-> (S)-2-Aceto-2-hydroxybutanoate + Thiamine diphosphate  (cytosol)
   Genes: (ERR1022383.contigs.RAST.CDS.1051 or ERR1022383.contigs.RAST.CDS.7556 or ERR1022383.contigs.RAST.CDS.7678 or ERR1022383.contigs.RAST.CDS.11664 or ERR1022383.contigs.RAST.CDS.2094 or ERR1022383.contigs.RAST.CDS.14839 or ERR1022383.contigs.RAST.CDS.6190 or ERR1022383.contigs.RAST.CDS.13455) and (ERR1022383.contigs.RAST.CDS.7677 or ERR1022383.contigs.RAST.CDS.5329 or ERR1022383.contigs.RAST.CDS.6158 or ERR1022383.contigs.RAST.CDS.2095 or ERR1022383.contigs.RAST.CDS.13914 or ERR1022383.contigs.RAST.CDS.7555 or ERR1022383.contigs.RAST.CDS.13456 or ERR1022383.contigs.RAST.CDS.8288)
   MetaNetX MNXR79679

18. pyruvatethiamin diphosphate acetaldehydetransferase, EC 2.2.1.6
   H+ + Pyruvate + Thiamine diphosphate -> CO2 + Hydroxy ethyl Thiamin diphosphate  (cytosol)
   Genes: (ERR1022383.contigs.RAST.CDS.8288 or ERR1022383.contigs.RAST.CDS.13456 or ERR1022383.contigs.RAST.CDS.7555 or ERR1022383.contigs.RAST.CDS.13914 or ERR1022383.contigs.RAST.CDS.2095 or ERR1022383.contigs.RAST.CDS.6158 or ERR1022383.contigs.RAST.CDS.5329 or ERR1022383.contigs.RAST.CDS.7677) and (ERR1022383.contigs.RAST.CDS.1051 or ERR1022383.contigs.RAST.CDS.2094 or ERR1022383.contigs.RAST.CDS.14839 or ERR1022383.contigs.RAST.CDS.6190 or ERR1022383.contigs.RAST.CDS.13455 or ERR1022383.contigs.RAST.CDS.7556 or ERR1022383.contigs.RAST.CDS.11664 or ERR1022383.contigs.RAST.CDS.7678)
   MetaNetX MNXR73600

19. (S)-2-Acetolactate isomerase, EC 5.4.99.3, 1.1.1.86
   (S)-2-Acetolactate <-> 2-Oxo-3-hydroxyisovalerate  (cytosol)
   Genes: ERR1022383.contigs.RAST.CDS.11665 or ERR1022383.contigs.RAST.CDS.14840 or ERR1022383.contigs.RAST.CDS.13453 or ERR1022383.contigs.RAST.CDS.6191 or ERR1022383.contigs.RAST.CDS.1052
   MetaNetX MNXR74397

20. ketol-acid reductoisomerase (2,3-dihydroxy-3-methylbutanoate), EC 1.1.1.86
   (R)-2,3-Dihydroxy-3-methylbutanoate + NADP+ <-> 2-Oxo-3-hydroxyisovalerate + H+ + NADPH  (cytosol)
   Genes: ERR1022383.contigs.RAST.CDS.1052 or ERR1022383.contigs.RAST.CDS.6191 or ERR1022383.contigs.RAST.CDS.11665 or ERR1022383.contigs.RAST.CDS.14840 or ERR1022383.contigs.RAST.CDS.13453
   MetaNetX MNXR74267

21. 2-Methylacetyl-CoA thiolase, EC 2.3.1.16
   2-methylacetoacetyl-CoA(4-) + CoA -> Acetyl-CoA + Propanoyl-CoA  (cytosol)
   Genes: ERR1022383.contigs.RAST.CDS.713
   MetaNetX MNXR342

22. Methylmalonyl Coenzyme A Decarboxylase, EC 4.1.1.9
   H+ + (S)-methylmalonyl-CoA(5-) -> CO2 + Propanoyl-CoA  (cytosol)
   Genes: (ERR1022383.contigs.RAST.CDS.14739 or ERR1022383.contigs.RAST.CDS.14329) or ERR1022383.contigs.RAST.CDS.14742
   MetaNetX MNXR74464

23. methylmalonate-semialdehyde dehydrogenase (propanol), EC 1.2.1.27
   CoA + NAD+ + Propanal -> H+ + NADH + Propanoyl-CoA  (cytosol)
   Genes: ERR1022383.contigs.RAST.CDS.590
   MetaNetX MNXR3606

24. methylmalonate-semialdehyde dehydrogenase (malonic semialdehyde), EC 1.2.1.27
   CoA + 3-oxopropanoate + NAD+ -> Acetyl-CoA + CO2 + NADH  (cytosol)
   MetaNetX MNXR3607